Pathway: Pentose and glucuronate interconversions - Geomonas diazotrophica
KEGG pathway gnt00040
Organism: Geomonas diazotrophica (Prokaryotes > Bacteria > Thermodesulfobacteriota > Geomonas)
The steps and any description are KEGG's general ones. This genome's genes are matched to them by orthology.
Class: Metabolism > Carbohydrate metabolism

[Reactions]
* UDP-glucose <=> UDP-glucuronate. UDP-glucose + H2O + 2 NAD+ <=> UDP-glucuronate + 2 NADH + 2 H+ (R00286, EC 1.1.1.22). Catalysed by UDPglucose 6-dehydrogenase: KP003_09815.
* D-Glucose 1-phosphate => UDP-glucose. UTP + D-Glucose 1-phosphate <=> Diphosphate + UDP-glucose (R00289, EC 2.7.7.9). Catalysed by UTP--glucose-1-phosphate uridylyltransferase: galU (KP003_12160).
* 4-Deoxy-L-threo-hex-4-enopyranuronate <=> 5-Dehydro-4-deoxy-D-glucuronate (R13196, EC 4.2.99.25). Catalysed by unsaturated pyranuronate lyase: KP003_03720.
* D-Ribulose 5-phosphate <=> D-Xylulose 5-phosphate (R01529, EC 5.1.3.1). Catalysed by ribulose-phosphate 3-epimerase: rpe (KP003_16995).
